# Phytohormone action > abscisic acid > perception and signalling > receptor activities > cytoplasm-localized receptor complex

Organism: Trifolium pratense
Source: MapMan bin assignment (PLAZA 5.0)

Phytohormone action > abscisic acid > perception and signalling > receptor activities > cytoplasm-localized receptor complex > receptor component PYL/RCAR (10):
TPR.G1028, TPR.G13140, TPR.G17293, TPR.G27737, TPR.G31617, TPR.G33317, TPR.G39503, TPR.G5277, TPR.G6685, TPR.G85

Phytohormone action > abscisic acid > perception and signalling > receptor activities > cytoplasm-localized receptor complex > regulatory phosphatase component (3):
- TPR.G18102
- TPR.G3527
- TPR.G38910

Identifier: 11.1.2.1.1
Parent bin: Phytohormone action > abscisic acid > perception and signalling > receptor activities
Child terms with annotated genes: Phytohormone action > abscisic acid > perception and signalling > receptor activities > cytoplasm-localized receptor complex > receptor component PYL/RCAR (10); Phytohormone action > abscisic acid > perception and signalling > receptor activities > cytoplasm-localized receptor complex > regulatory phosphatase component (3)
